Fatty acid activation in Chryseobacterium koreense CCUG 49689
Subsystem of EMBL GEMs Chryseobacterium koreense CCUG 49689, a genome-scale metabolic model of Chryseobacterium koreense CCUG 49689. It holds 4 reactions and 2 genes.
The model file names no subsystems; reactions are grouped by the subsystem or pathway that their identifiers have in BiGG, VMH, KEGG or MetaCyc, so a group may be only a fragment of its pathway.

reaction | equation | compartment | EC | gene rule | PMID
Fatty acid  CoA ligase  hexadecanoate | ATP + CoA + Hexadecanoate (n-C16:0) → AMP + Palmitoyl-CoA (n-C16:0CoA) + Diphosphate | cytosol | 6.2.1.3 | WP_048498079.1 or WP_048498340.1 | -
Fatty acid  CoA ligase  hexadecenoate | ATP + CoA + Hexadecenoate (n-C16:1) → AMP + Hexadecenoyl-CoA (n-C16:1CoA) + Diphosphate | cytosol | - | WP_048498340.1 | -
Fatty acid  CoA ligase  octadecanoate | ATP + CoA + Octadecanoate (n-C18:0) → AMP + Diphosphate + Stearoyl-CoA (n-C18:0CoA) | cytosol | 6.2.1.3 | WP_048498340.1 | -
Fatty acid  CoA ligase  octadecenoate | ATP + CoA + Octadecenoate (n-C18:1) → AMP + Octadecenoyl-CoA (n-C18:1CoA) + Diphosphate | cytosol | - | WP_048498340.1 | -